One subsystem of Path2Models BMID000000140980, a genome-scale metabolic model of Erwinia carotovora subsp. atroseptica (strain SCRI 1043 / ATCC BAA-672): 1 reaction and 3 genes.
The model assigns no subsystems; reactions are grouped by the KEGG pathway of their KEGG reaction, so a group may be only a fragment of its pathway. Arrows are two-way because the pipeline did not curate directions.

reaction | equation | compartment | EC | gene rule | PMID
(1S,2R)-1-C-(indol-3-yl)glycerol 3-phosphate D-glyceraldehyde-3-phosphate-lyase | indole + D-glyceraldehyde 3-phosphate <=> (1S,2R)-1-C-(indol-3-yl)glycerol 3-phosphate(2-) | intracellular | 4.1.2.8, 4.2.1.20 | ECA2301 or MetaCyc_GJNB_2343_MONOMER or MetaCyc_GJNB_2344_MONOMER | -

Subsystem: Benzoxazinoid biosynthesis